Selenocompound metabolism - Dermatobacter hominis
KEGG pathway dhi00450
Organism: Dermatobacter hominis (Prokaryotes > Bacteria > Actinomycetota > Dermatobacter)
Derived from the reference map by orthology, which does not show that the pathway is active here.
Class: Metabolism > Metabolism of other amino acids

Reactions
  L-Selenocysteine => L-Alanine + Hydrogen selenide. L-Selenocysteine + Reduced acceptor <=> Hydrogen selenide + L-Alanine + Acceptor (R03599, EC 4.4.1.16). Catalysed by cysteine desulfurase / selenocysteine lyase: LH044_19445.
  Selenate => Adenylyl selenate. ATP + Selenate <=> Diphosphate + Adenylyl selenate (R04929, EC 2.7.7.4). Catalysed by sulfate adenylyltransferase subunit 1: cysN (LH044_05185); sulfate adenylyltransferase subunit 2: cysD (LH044_05190).
  L-Selenocystathionine => Selenohomocysteine. L-Selenocystathionine + H2O <=> Selenohomocysteine + Ammonia + Pyruvate (R04941, EC 4.4.1.13). Catalysed by cysteine-S-conjugate beta-lyase: LH044_02035.
  Selenohomocysteine => L-Selenomethionine. Selenohomocysteine + 5-Methyltetrahydropteroyltri-L-glutamate <=> L-Selenomethionine + Tetrahydropteroyltri-L-glutamate (R09365, EC 2.1.1.13). Catalysed by 5-methyltetrahydrofolate--homocysteine methyltransferase: metH (LH044_19765).
  L-Selenomethionine => Methaneselenol. L-Selenomethionine + H2O <=> Methaneselenol + Ammonia + 2-Oxobutanoate (R04770, EC 4.4.1.11). Catalysed by methionine-gamma-lyase: LH044_04435.
  L-Selenomethionine => Selenomethionyl-tRNA(Met). ATP + L-Selenomethionine + tRNA(Met) <=> AMP + Diphosphate + Selenomethionyl-tRNA(Met) (R04773, EC 6.1.1.10). Catalysed by methionyl-tRNA synthetase: metG (LH044_05660).
  Selenite => Hydrogen selenide. Hydrogen selenide + 3 NADP+ + 3 H2O <=> Selenite + 3 NADPH + 5 H+ (R03596, EC 1.8.1.9). Catalysed by thioredoxin reductase (NADPH): LH044_02815, LH044_04085, LH044_08655, trxB (LH044_13520), LH044_17700, LH044_21365.
  Methylselenic acid => Methaneselenol. 2 NADPH + 2 H+ + Methylselenic acid <=> 2 NADP+ + 2 H2O + Methaneselenol (R09372, EC 1.8.1.9). Catalysed by thioredoxin reductase (NADPH): LH044_02815, LH044_04085, LH044_08655, trxB, LH044_17700, LH044_21365.

Compounds on the reference map, across all species
Protein; L-Alanine; Hydrogen selenide; Dimethyl selenide; Selenophosphoric acid; L-Selenomethionine; Selenomethionyl-tRNA(Met); Selenite; Adenylyl selenate; L-Selenocysteine; Se-Methyl-L-selenocysteine; Se-Methylselenomethionine; gamma-Glutamyl-Se-methylselenocysteine; Selenate; Selenohomocysteine; L-Selenocystathionine; Methaneselenol; L-Seryl-tRNA(Sec); L-Selenocysteinyl-tRNA(Sec); O-Phosphoseryl-tRNA(Sec); Selenodiglutathione; Glutathioselenol; Trimethylselenonium; 1-Methylseleno-N-acetyl-D-galactosamine; Methylselenic acid; Methylselenopyruvate; Methylselenocysteine Se-oxide
